# NT5M
Organism: Homo sapiens
Evidence: text mining, prediction, high-throughput screens or automatic expansion of pathway diagrams; not curated as such by hand
Identifier: Q9NPB1
Protein name: 5'(3')-deoxyribonucleotidase, mitochondrial

Text-mined or predicted regulation:
1. Transcription factors without a cited paper, each regulates transcription of NT5M: ASCL1, SMAD1 [ReMap, DoRothEA confidence D]; CEBPA, CTCF, E2F4, EGR1, ESR1, ETS1, FOS, GATA3, HNF4A, MITF, RUNX1, SOX2, STAT1, TAL1, TP53 [PAZAR, DoRothEA confidence D]; E2F1 [ENCODE-proximal, PAZAR, DoRothEA confidence D]; FOXA1 [JASPAR, PAZAR, DoRothEA confidence C]

Intercellular roles and location: intracellular, receptor